Carbohydrate-active enzymes of one genome, by CAZy family (locus or protein name [GenBank protein]).
Glycoside Hydrolases (GH) in 29 proteins; GlycosylTransferases (GT) in 36 proteins; Carbohydrate Esterases (CE) in 5 proteins; Auxiliary Activitys (AA) in 1 proteins; Carbohydrate-Binding Modules (CBM) in 15 proteins

GH1
  L4174_019955 (AscB) [UTM60329.1]
GH3
  L4174_018665 (NagZ) [UTM60084.1]
GH8
  L4174_022105 (BcsZ) [UTM59396.1]
GH9
  L4174_013655 [UTM56848.1]
GH13
  L4174_005495 (TreC) [UTM58297.1]
  L4174_018175 [UTM59993.1]
GH13+CBM26
  L4174_018550 [UTM60062.1]
GH13+CBM69
  L4174_006560 [UTM58890.1]
GH18+CBM5
  L4174_004565 [UTM58124.1]
GH20
  L4174_013665 [UTM56850.1]
  L4174_019425 [UTM60229.1]
GH23
  L4174_012405 (MltF) [UTM56616.1]
  L4174_012975 (SltY) [UTM56722.1]
  L4174_002360 (MltC) [UTM57753.1]
  L4174_006930 [UTM58561.1]
GH23+CBM50
  L4174_003410 [UTM57927.1]
  L4174_008455 [UTM55898.1]
GH73
  L4174_004305 (FlgJ) [UTM58074.1]
GH77
  L4174_018320 (MalQ) [UTM60018.1]
GH102
  L4174_003055 (MltA) [UTM58858.1]
GH103
  L4174_011045 [UTM58950.1]
GHnc
  L4174_008405 [UTM55889.1]
  L4174_002850 [UTM57833.1]
  L4174_003560 [UTM57956.1]
  L4174_011225 (MltG) [UTM56402.1]
GT1
  L4174_014180 [UTM56946.1]
GT2
  L4174_000940 [UTM57497.1]
  L4174_008975 [UTM55989.1]
  L4174_022115 (BcsA) [UTM60394.1]
  L4174_019680 (fragment) [UTM60277.1]
  L4174_000805 [UTM57470.1]
  L4174_006495 [UTM58485.1]
GT4
  L4174_008930 [UTM55980.1]
  L4174_012060 [UTM56552.1]
  L4174_000935 [UTM57496.1]
  L4174_017900 [UTM59942.1]
  L4174_012070 [UTM56554.1]
  L4174_000795 [UTM57468.1]
  L4174_008970 [UTM55988.1]
  L4174_008935 [UTM55981.1]
  L4174_017895 [UTM59941.1]
  L4174_000970 [UTM57503.1]
GT9
  L4174_000945 [UTM57498.1]
  L4174_000965 (WaaF) [UTM57502.1]
GT19
  L4174_003245 (LpxB) [UTM57902.1]
GT25
  L4174_023725 [UTM60479.1]
GT28
  L4174_002025 (MurG) [UTM57700.1]
GT30
  L4174_000955 (WaaA) [UTM57500.1]
GT35
  L4174_018315 [UTM60355.1]
GT51
  L4174_002265 (MrcB) [UTM57745.1]
  L4174_020380 (PbpC) [UTM59072.1]
  L4174_001220 [UTM57552.1]
  L4174_020740 (MrcB) [UTM59141.1]
GT119
  L4174_003565 (MrdB) [UTM57957.1]
  L4174_002020 (FtsW) [UTM57699.1]
GT121
  L4174_000975 [UTM57504.1]
  L4174_017890 [UTM60348.1]
  L4174_008950 [UTM55984.1]
GT135
  L4174_012080 (WzY) [UTM56556.1]
GTnc
  L4174_017915 [UTM59945.1]
  L4174_008960 [UTM55986.1]
CE4
  L4174_006665 (PuuE) [UTM58515.1]
CE9
  L4174_016750 (NagA) [UTM59723.1]
  L4174_019575 (NagA) [UTM60257.1]
  L4174_005225 (NagA) [UTM58245.1]
CE11
  L4174_002050 (LpxC) [UTM57705.1]
AA10
  L4174_017050 [UTM59779.1]
CBM5
  L4174_008750 [UTM55950.1]
CBM5+CBM5+GH19
  L4174_007900 [UTM58740.1]
CBM5+CBM73+GH18
  L4174_018730 [UTM60096.1]
CBM48+GH13
  L4174_023210 [UTM59605.1]
  L4174_018325 (GlgB) [UTM60356.1]
CBM50
  L4174_002730 [UTM57822.1]
CBM50+CBM50
  L4174_015130 [UTM57111.1]
  L4174_021450 [UTM59271.1]
CBM73
  L4174_019535 [UTM60249.1]

Together, these records describe Photobacterium sp. CCB-ST2H9.